Organism: Zopfia rhizophila CBS 207.26. Proteins placed by automatic annotation (unreviewed entries).

Member: thymidylate synthase (EC 2.1.1.45). Genes: K469DRAFT_565106 (A0A6A6E9A3)
  dUMP + (6R)-5,10-methylene-5,6,7,8-tetrahydrofolate = 7,8-dihydrofolate + dTMP [RHEA:12104]

Pathway: dTTP biosynthesis (pyrimidine metabolism) in Zopfia rhizophila CBS 207.26.
